Organism: Naumovozyma dairenensis CBS 421. Proteins placed by automatic annotation (unreviewed entries).

Sub-pathway: L-glutamate from 2-oxoglutarate and L-glutamine (NAD(+) route)
Step 1 of 1: glutamate synthase (NADH) (EC 1.4.1.14). Genes: NDAI0A01860 (NDAI_0A01860, G0W3F6)
  2 L-glutamate + NAD(+) = L-glutamine + 2-oxoglutarate + NADH + H(+) [RHEA:13753]

Pathway: L-glutamate biosynthesis via GLT pathway (amino-acid biosynthesis) in Naumovozyma dairenensis CBS 421.
